Protein translocation > nucleus > nucleocytoplasmic transport > cargo receptor activities > import karyopherin (IMB3)
Zea mays, MapMan bin assignment (PLAZA 5.0)

Identifier: 23.5.1.2.4
Parent bin: Protein translocation > nucleus > nucleocytoplasmic transport > cargo receptor activities

Genes assigned to this bin (2):
- LOC100273504 (uncharacterized LOC100273504)
- LOC103633334 (importin-5)
